Organism: Setaria viridis
Source: MapMan bin assignment (PLAZA 5.0)

Genes assigned to this bin (1):
- LOC117860223 (receptor-like serine/threonine-protein kinase NCRK)

MapMan bin: Multi-process regulation > Rop-GTPase regulatory system > GTPase interactive protein kinase (NCRK)
Identifier: 27.4.6
Parent bin: Multi-process regulation > Rop-GTPase regulatory system
